MapMan bin: Coenzyme metabolism > FMN/FAD biosynthesis > FAD synthetase (RibF)
Species: Zea mays
Database: MapMan bin assignment (PLAZA 5.0)
Identifier: 7.10.11
Parent bin: Coenzyme metabolism > FMN/FAD biosynthesis

Genes assigned to this bin (1):
- LOC100284794 (riboflavin kinase family protein)
